# Ether lipid metabolism - Bisgaardia hudsonensis
KEGG pathway bhud00565
Organism: Bisgaardia hudsonensis (Prokaryotes > Bacteria > other Gammaproteobacteria > Bisgaardia)
Projected from a reference pathway through KEGG orthologs, so not all of it need apply to this organism.
Class: Metabolism > Lipid metabolism

[Reactions]
* O-1-Alk-1-enyl-2-acyl-sn-glycero-3-phosphoethanolamine => 1-(1-Alkenyl)-sn-glycero-3-phosphoethanolamine. O-1-Alk-1-enyl-2-acyl-sn-glycero-3-phosphoethanolamine + H2O <=> 1-(1-Alkenyl)-sn-glycero-3-phosphoethanolamine + Carboxylate (R07379, EC 3.1.1.4). Catalysed by phospholipase A1/A2: A6A11_05190.
* 1-Radyl-2-acyl-sn-glycero-3-phosphocholine => 1-Organyl-2-lyso-sn-glycero-3-phosphocholine. 1-Radyl-2-acyl-sn-glycero-3-phosphocholine + H2O <=> 1-Organyl-2-lyso-sn-glycero-3-phosphocholine + Carboxylate (R07387, EC 3.1.1.4). Catalysed by phospholipase A1/A2: A6A11_05190.
